# Adherens junction - Polyodon spathula (Mississippi paddlefish)
KEGG pathway pspa04520
Organism: Polyodon spathula (Mississippi paddlefish) (Eukaryotes > Animals > Fishes > other Actinopterygii)
Derived from the reference map by orthology, which does not show that the pathway is active here.
Class: Cellular Processes > Cellular community - eukaryotes

Cell-cell adherens junctions (AJs), the most common type of intercellular adhesions, are important for maintaining tissue architecture and cell polarity and can limit cell movement and proliferation. At AJs, E-cadherin serves as an essential cell adhesion molecules (CAMs). The cytoplasmic tail binds beta-catenin, which in turn binds alpha-catenin. Alpha-catenin is associated with F-actin bundles directly and indirectly. The integrity of the cadherin-catenin complex is negatively regulated by phosphorylation of beta-catenin by receptor tyrosine kinases (RTKs) and cytoplasmic tyrosine kinases (Fer, Fyn, Yes, and Src), which leads to dissociation of the cadherin-catenin complex. Integrity of this complex is positively regulated by beta -catenin phosphorylation by casein kinase II, and dephosphorylation by protein tyrosine phosphatases. Changes in the phosphorylation state of beta-catenin affect cell-cell adhesion, cell migration and the level of signaling beta-catenin. Wnt signaling acts as a positive regulator of beta-catenin by inhibiting beta-catenin degradation, which stabilizes beta-catenin, and causes its accumulation. Cadherin may acts as a negative regulator of signaling beta-catenin as it binds beta-catenin at the cell surface and thereby sequesters it from the nucleus. Nectins also function as CAMs at AJs, but are more highly concentrated at AJs than E-cadherin. Nectins transduce signals through Cdc42 and Rac, which reorganize the actin cytoskeleton, regulate the formation of AJs, and strengthen cell-cell adhesion.

Interactions and regulation (reference wiring, genes placed by orthology)
* nectin1b group (nectin1b, 121320758 [NECTIN1], 121298584 [NECTIN2], 121304221 [NECTIN2], 121320398 [NECTIN3], 121327848 [NECTIN3], 121302382 [NECTIN4], 121307244 [NECTIN4]) binds nectin1b group.
* nectin1b group activates 121311053 [PARD3]/121314090 [PARD3].
* nectin1b group acts indirectly on 121297902 [SRC]/121319190 [SRC].
* 121297902 [SRC]/121319190 [SRC] activates farp2/121326969 [FARP2] by phosphorylation.
* 121297902 [SRC]/121319190 [SRC] acts indirectly on rac3a group (rac3a, 121301266 [RAC1], 121330795 [RAC1], 121306175 [RAC2], 121306183 [RAC2], 121296673 [RAC3]).
* farp2/121326969 [FARP2] activates cdc42 group (cdc42, 121296521 [CDC42], 121325747 [CDC42], 121328533 [CDC42]).
* cdc42 group activates wasla/121318321 [WASL]/si:dkey-197j19.6, wasb/121305492 [WAS]/121328447 [WAS] and iqgap1/121299295 [IQGAP1].
* cdc42 group acts indirectly on rac3a group.
* wasla/121318321 [WASL]/si:dkey-197j19.6 activates 121294181 [ACTB_G1] group (121294181 [ACTB_G1], 121295310 [ACTB_G1], 121296069 [ACTB_G1], 121300962 [ACTB_G1]).
* 121294181 [ACTB_G1] group binds actn4 group (actn4, actn1, 121303784 [ACTN1_4], 121329555 [ACTN1_4]), 121321810 [VCL]/121325833 [VCL], 121294726 [TJP1]/121299175 [TJP1] and 121297395 [CTNNA] group (121297395 [CTNNA], 121317743 [CTNNA], 121324499 [CTNNA], 121325624 [CTNNA], 121331156 [CTNNA]).
* actn4 group binds lmo7a/121327941 [LMO7] and ssx2ipa/121324291 [SSX2IP].
* lmo7a/121327941 [LMO7] binds afdna/121315898 [AF6].
* afdna/121315898 [AF6] binds nectin1b group.
* afdna/121315898 [AF6] activates 121294181 [ACTB_G1] group.
* ssx2ipa/121324291 [SSX2IP] binds afdna/121315898 [AF6].
* 121297395 [CTNNA] group binds actn4 group, 121321810 [VCL]/121325833 [VCL] and 121313013 [CTNNB1]/121314633 [CTNNB1].
* 121321810 [VCL]/121325833 [VCL] binds 121321895 [SORBS1]/121325201 [SORBS1].
* 121321895 [SORBS1]/121325201 [SORBS1] binds afdna/121315898 [AF6].
* wasb/121305492 [WAS]/121328447 [WAS] activates 121294181 [ACTB_G1] group.
* iqgap1/121299295 [IQGAP1] activates 121294181 [ACTB_G1] group.
* rac3a group activates iqgap1/121299295 [IQGAP1] and the complex of wasf2 group (wasf2, wasf3b, 121315355 [WASF1], 121317563 [WASF1], 121318672 [WASF3]) + 121295348 [BAIAP2] group (121295348 [BAIAP2], 121296290 [BAIAP2], 121302431 [BAIAP2], 121307260 [BAIAP2]).
* The complex of wasf2 group + 121295348 [BAIAP2] group activates 121294181 [ACTB_G1] group.
* 121302282 [CTNND1]/121307211 [CTNND1] activates 121301266 [RAC1] group (cdc42, rac3a, 121301266 [RAC1], 121330795 [RAC1], 121296521 [CDC42], 121325747 [CDC42], 121328533 [CDC42], 121306175 [RAC2], 121306183 [RAC2], 121296673 [RAC3]).
* 121301266 [RAC1] group inhibits iqgap1/121299295 [IQGAP1].
* acp1 activates 121313013 [CTNNB1]/121314633 [CTNNB1] by dephosphorylation.
* 121313538 [PTPRM]/121314478 [PTPRM] activates 121313013 [CTNNB1]/121314633 [CTNNB1] and 121302282 [CTNND1]/121307211 [CTNND1] by dephosphorylation.
* 121296306 [CDH1]/121325617 [CDH1] binds 121296306 [CDH1]/121325617 [CDH1] and 121313013 [CTNNB1]/121314633 [CTNNB1].
* csnk2b group (csnk2b, 121296470 [CSNK2A], 121297911 [CSNK2A], 121313713 [CSNK2A], 121315152 [CSNK2A], 121319188 [CSNK2A], 121325701 [CSNK2A], 121304367 [CSNK2B]) activates 121313013 [CTNNB1]/121314633 [CTNNB1] by phosphorylation.
* 121298068 [RHOA] group (121298068 [RHOA], 121300002 [RHOA], 121305409 [RHOA], 121328543 [RHOA], 121328614 [RHOA]) activates 121294181 [ACTB_G1] group.
* 121318026 [PTPRB]/121320065 [PTPRB] activates 121313013 [CTNNB1]/121314633 [CTNNB1] by dephosphorylation.
* ptprfa/121331105 [PTPRF] activates 121313013 [CTNNB1]/121314633 [CTNNB1] by dephosphorylation.
* ptpn1/121319189 [PTPN1] activates 121313013 [CTNNB1]/121314633 [CTNNB1] by dephosphorylation.
* 121296520 [PTPN6]/121325953 [PTPN6] activates 121302282 [CTNND1]/121307211 [CTNND1] by dephosphorylation.
* ptprja group (ptprja, 121305252 [PTPRJ], 121326610 [PTPRJ], 121329941 [PTPRJ]) activates 121302282 [CTNND1]/121307211 [CTNND1] by dephosphorylation.
* 121302282 [CTNND1]/121307211 [CTNND1] inhibits 121298068 [RHOA] group.
* lef1 group (lef1, 121297274 [TCF7], 121324311 [TCF7], 121302353 [TCF7L1], 121303125 [TCF7L1], 121321701 [TCF7L2], 121325528 [TCF7L2], 121296434 [LEF1]) binds 121313013 [CTNNB1]/121314633 [CTNNB1].
* igf1ra/121294410 [IGF1R] inhibits 121313013 [CTNNB1]/121314633 [CTNNB1] by phosphorylation.
* 121313013 [CTNNB1]/121314633 [CTNNB1] activates 121313013 [CTNNB1]/121314633 [CTNNB1].
* 121296306 [CDH1]/121325617 [CDH1] dissociates from 121296306 [CDH1]/121325617 [CDH1] and 121313013 [CTNNB1]/121314633 [CTNNB1].
* iqgap1/121299295 [IQGAP1] inhibits 121313013 [CTNNB1]/121314633 [CTNNB1].
* 121297902 [SRC]/121319190 [SRC] inhibits 121313013 [CTNNB1]/121314633 [CTNNB1] by phosphorylation.
* 121313155 [YES1]/121314496 [YES1] inhibits 121302282 [CTNND1]/121307211 [CTNND1] by phosphorylation.
* 121313155 [YES1]/121314496 [YES1] activates 121315478 [FYN]/121317572 [FYN] and fer/121303769 [FER]/121315963 [FER] by phosphorylation.
* fer/121303769 [FER]/121315963 [FER] inhibits 121313013 [CTNNB1]/121314633 [CTNNB1] and 121302282 [CTNND1]/121307211 [CTNND1] by phosphorylation.
* 121315478 [FYN]/121317572 [FYN] inhibits 121313013 [CTNNB1]/121314633 [CTNNB1] and 121302282 [CTNND1]/121307211 [CTNND1] by phosphorylation.
* 121297395 [CTNNA] group dissociates from 121313013 [CTNNB1]/121314633 [CTNNB1] and 121294181 [ACTB_G1] group.
* 121297395 [CTNNA] group binds 121294726 [TJP1]/121299175 [TJP1] and afdna/121315898 [AF6].
* 121294181 [ACTB_G1] group binds afdna/121315898 [AF6].
* cdh5/121296311 [CDH5] binds cdh5/121296311 [CDH5].
* cdh5/121296311 [CDH5] binds 121313013 [CTNNB1]/121314633 [CTNNB1].
* 121313013 [CTNNB1]/121314633 [CTNNB1] binds 121315627 [CCM2]/121317428 [CCM2].
* 121315627 [CCM2]/121317428 [CCM2] binds pdcd10a/121323195 [PDCD10] and 121295547 [SMURF] group (121295547 [SMURF], 121296358 [SMURF], 121300858 [SMURF], 121330930 [SMURF]).
* 121295547 [SMURF] group inhibits 121298068 [RHOA] group by ubiquitination.
* 121298068 [RHOA] group activates rock1 group (rock1, rock2a, 121313516 [ROCK1], 121315517 [ROCK2]).
* rock1 group activates 121296803 [MYL2] group (121296803 [MYL2], 121300097 [MYL2], 121302421 [MYL7], 121302972 [MYL7], 121298024 [MYL9], 121319375 [MYL9], 121308481 [MYL10], 121313161 [MYL12], 121314491 [MYL12], 121306838 [MYLPF], 121317092 [MYLPF]) by phosphorylation.
* 121318228 [MET]/121319884 [MET] inhibits 121302282 [CTNND1]/121307211 [CTNND1] and 121313013 [CTNNB1]/121314633 [CTNNB1] by phosphorylation.
* 121313118 [EGFR] group (121313118 [EGFR], 121314598 [EGFR], 121301839 [ERBB2], 121324586 [ERBB2]) inhibits 121302282 [CTNND1]/121307211 [CTNND1] and 121313013 [CTNNB1]/121314633 [CTNNB1] by phosphorylation.
* 121313118 [EGFR] group acts indirectly on mapk3 group (mapk3, 121297147 [ERK], 121305215 [ERK], 121307738 [ERK]).
* mapk3 group acts indirectly on 121313428 [SNAI2]/121314370 [SNAI2].
* 121302321 [FGFR1]/121303070 [FGFR1] acts indirectly on 121298226 [SNAI1]/121307809 [SNAI1].
* tgfbr2b group (tgfbr2b, tgfbr2l, 121314717 [TGFBR2], 121322837 [TGFBR2], 121313088 [TGFBR1], 121314569 [TGFBR1]) acts indirectly on 121298226 [SNAI1]/121307809 [SNAI1] and the complex of 121304289 [SMAD4]/121317857 [SMAD4] + 121294921 [SMAD3]/121299241 [SMAD3].
* heg1/121323360 [HEG] binds 121313170 [KRIT1]/121315019 [KRIT1].
* 121313170 [KRIT1]/121315019 [KRIT1] binds 121315627 [CCM2]/121317428 [CCM2] and 121299977 [RAP1A] group (121299977 [RAP1A], 121300003 [RAP1A], 121317980 [RAP1B], 121320084 [RAP1B]).
* 121299977 [RAP1A] group binds the complex of rasip1 + radil group (radil, 121295494 [RADIL], 121296301 [RADIL], 121301215 [RADIL]).
* arhgap29a/121326871 [ARHGAP29] binds rasip1.
* arhgap29a/121326871 [ARHGAP29] inhibits 121298068 [RHOA] group.
* rasip1 binds the complex of rasip1 + radil group.
* map3k7/121315455 [MAP3K7] activates nlk1/nlk2/121317053 [NLK] by phosphorylation.

Genes
* 121294181: actin, cytoplasmic 2 [K05692]
* 121294410: insulin-like growth factor 1 receptor [K05087; EC 2.7.10.1]
* iqgap1 (121294507): ras GTPase-activating-like protein IQGAP1 [K16848]
* 121294726: tight junction protein 1 [K05701]
* 121294921: mothers against decapentaplegic homolog 3 [K23605]
* ptprja (121295011): receptor-type tyrosine-protein phosphatase eta [K05698; EC 3.1.3.48]
* 121295310: actin, cytoplasmic type 5 [K05692]
* 121295348: BAI1-associated protein 2 [K05627]
* 121295494: Ras-associating and dilute domain-containing protein [K26418]
* 121295547: E3 ubiquitin-protein ligase SMURF2 isoform X1 [K04678; EC 2.3.2.26]
* rac3a (121295764): ras-related C3 botulinum toxin substrate 3a [K07861]
* 121296069: actin, cytoplasmic type 5 [K05692]
* 121296290: BAI1-associated protein 2 [K05627]
* 121296301: Ras-associating and dilute domain-containing protein [K26418]
* 121296306: B-cadherin-like isoform X1 [K05689]
* 121296311: cadherin 5, type 2, VE-cadherin [K06533]
* 121296358: E3 ubiquitin-protein ligase SMURF2-like isoform X1 [K04678; EC 2.3.2.26]
* 121296434: lymphoid enhancer-binding factor 1-like isoform X1 [K04492]
* 121296470: casein kinase II subunit alpha'-like isoform X1 [K03097; EC 2.7.11.1]
* 121296520: tyrosine-protein phosphatase non-receptor type 6-like [K05697; EC 3.1.3.48]
* 121296521: cell division control protein 42 homolog [K04393]
* 121296673: Ras-related C3 botulinum toxin substrate 3 [K07861]
* 121296803: myosin regulatory light chain 2 [K10351]
* 121297147: mitogen-activated protein kinase 1-like [K04371; EC 2.7.11.24]
* 121297274: transcription factor 7-like 2 isoform X1 [K02620]
* 121297395: catenin alpha [K05691]
* 121297902: proto-oncogene tyrosine-protein kinase Src-like isoform X1 [K05704; EC 2.7.10.2]
* ptpn1 (121297909): tyrosine-protein phosphatase non-receptor type 1 [K05696; EC 3.1.3.48]
* 121297911: casein kinase II subunit alpha isoform X1 [K03097; EC 2.7.11.1]
* 121298024: myosin regulatory light chain 9 [K12755]
* 121298068: Ras homolog gene family, member A [K04513]
* 121298226: protein snail homolog Sna-like [K05707]
* 121298584: poliovirus receptor-related protein 2 [K06531]
* csnk2b (121298729): casein kinase II subunit beta [K03115]
* igf1ra (121298882): insulin-like growth factor 1a receptor isoform X1 [K05087; EC 2.7.10.1]
* 121299175: tight junction protein 1 [K05701]
* 121299241: mothers against decapentaplegic homolog 3 [K23605]
* 121299295: Ras GTPase-activating-like protein IQGAP1 [K16848]
* 121299977: Ras-related protein Rap-1A [K04353]
* 121300002: Ras homolog gene family, member A [K04513]
* 121300003: Ras-related protein Rap-1A [K04353]
* 121300097: myosin regulatory light chain 2 [K10351]
* 121300700: CREB-binding protein-like isoform X1 [K04498; EC 2.3.1.48]
* 121300714: insulin receptor-like isoform X1 [K04527; EC 2.7.10.1]
* 121300858: LOW QUALITY PROTEIN: E3 ubiquitin-protein ligase SMURF1-like [K04678; EC 2.3.2.26]
* 121300962: actin, cytoplasmic 2 [K05692]
* 121301211: CREB-binding protein-like [K04498; EC 2.3.1.48]
* 121301215: Ras-associating and dilute domain-containing protein [K26418]
* 121301266: Ras-related C3 botulinum toxin substrate 1 [K04392]
* fer (121301828): tyrosine-protein kinase Fer isoform X1 [K08889; EC 2.7.10.2]
* 121301839: receptor tyrosine-protein kinase erbB-2-like isoform X1 [K05083; EC 2.7.10.1]
* rasip1 (121302149): ras-interacting protein 1 [K26417]
* 121302282: catenin (cadherin-associated protein), delta 1 [K05690]
* 121302321: fibroblast growth factor receptor 1-like isoform X1 [K04362; EC 2.7.10.1]
* 121302353: transcription factor 7-like 1-B [K04490]
* 121302382: poliovirus receptor-related 4 [K06593]
* 121302421: myosin regulatory light chain 7 [K12754]
* 121302431: BAI1-associated protein 2 [K05627]
* wasf3b (121302904): wiskott-Aldrich syndrome protein family member 3b isoform X1 [K06083]
* 121302972: myosin regulatory light chain 7 [K12754]
* 121303070: fibroblast growth factor receptor 1-like isoform X1 [K04362; EC 2.7.10.1]
* 121303125: transcription factor 7-like 1-A [K04490]
* 121303769: tyrosine-protein kinase Fer-like [K08889; EC 2.7.10.2]
* 121303784: actinin alpha 1/4 [K05699]
* nectin1b (121304011): nectin cell adhesion molecule 1b isoform X1 [K06081]
* 121304221: poliovirus receptor-related protein 2 [K06531]
* 121304289: mothers against decapentaplegic homolog 4 [K04501]
* 121304367: casein kinase II subunit beta [K03115]
* actn4 (121304825): alpha-actinin-4 [K05699]
* 121305215: mitogen-activated protein kinase 1-like [K04371; EC 2.7.11.24]
* 121305252: receptor-type tyrosine-protein phosphatase eta-like isoform X1 [K05698; EC 3.1.3.48]
* 121305409: Ras homolog gene family, member A [K04513]
* 121305492: wiskott-Aldrich syndrome protein homolog [K05747]
* 121306077: LOW QUALITY PROTEIN: histone acetyltransferase p300-like [K04498; EC 2.3.1.48]
* 121306175: Ras-related C3 botulinum toxin substrate 2 [K07860]
* 121306183: Ras-related C3 botulinum toxin substrate 2 [K07860]
* nlk1 (121306751): nemo-like kinase, type 1 [K04468; EC 2.7.11.24]
* 121306838: fast skeletal myosin light chain 2 [K12758]
* mapk3 (121306857): mitogen-activated protein kinase 3 isoform X1 [K04371; EC 2.7.11.24]
* 121307211: catenin (cadherin-associated protein), delta 1 [K05690]
* 121307244: poliovirus receptor-related 4 [K06593]
* 121307260: BAI1-associated protein 2 [K05627]
* 121307738: mitogen-activated protein kinase 1 [K04371; EC 2.7.11.24]
* 121307809: protein snail homolog Sna-like [K05707]
* wasf2 (121308197): LOW QUALITY PROTEIN: wiskott-Aldrich syndrome protein family member 2 [K05748]
* 121308481: myosin regulatory light chain 10 [K12756]
* nlk2 (121308734): serine/threonine-protein kinase NLK isoform X1 [K04468; EC 2.7.11.24]
* 121309564: insulin receptor-like [K04527; EC 2.7.10.1]
* 121311053: partitioning defective 3 homolog isoform X1 [K04237]
* tgfbr2b (121312913): TGF-beta receptor type-2 [K04388; EC 2.7.11.30]
* 121313013: catenin beta 1 [K02105]
* 121313088: TGF-beta receptor type-1-like [K04674; EC 2.7.11.30]
* 121313118: epidermal growth factor receptor-like isoform X1 [K04361; EC 2.7.10.1]
* 121313155: tyrosine-protein kinase Yes-like [K05705; EC 2.7.10.2]
* 121313161: myosin regulatory light chain 12 [K12757]
* 121313170: Krev interaction trapped protein 1 [K17705]
* 121313428: zinc finger protein SNAI2 [K05706]
* 121313516: rho-associated protein kinase 1-like [K04514; EC 2.7.11.39]
* 121313538: receptor-type tyrosine-protein phosphatase mu-like isoform X1 [K05693; EC 3.1.3.48]
* 121313713: casein kinase II subunit alpha-like [K03097; EC 2.7.11.1]
* 121314090: partitioning defective 3 homolog isoform X1 [K04237]
* 121314370: zinc finger protein SNAI2-like [K05706]
* rock1 (121314453): rho-associated protein kinase 1 [K04514; EC 2.7.11.39]
* 121314478: receptor-type tyrosine-protein phosphatase mu-like isoform X1 [K05693; EC 3.1.3.48]
* 121314491: myosin regulatory light chain 12 [K12757]
* 121314496: tyrosine-protein kinase Yes [K05705; EC 2.7.10.2]
* 121314569: TGF-beta receptor type-1-like [K04674; EC 2.7.11.30]
* 121314598: epidermal growth factor receptor-like [K04361; EC 2.7.10.1]
* 121314633: catenin beta 1 [K02105]
* 121314717: TGF-beta receptor type-2-like isoform X1 [K04388; EC 2.7.11.30]
* 121315019: Krev interaction trapped protein 1 [K17705]
* 121315152: casein kinase II subunit alpha-like [K03097; EC 2.7.11.1]
* 121315355: WAS protein family, member 1 [K05753]
* 121315455: mitogen-activated protein kinase kinase kinase 7-like isoform X1 [K04427; EC 2.7.11.25]
* 121315478: tyrosine-protein kinase fyna isoform X1 [K05703; EC 2.7.10.2]
* 121315517: rho-associated protein kinase 2-like isoform X1 [K17388; EC 2.7.11.39]
* 121315627: cerebral cavernous malformations 2 [K26416]
* 121315898: afadin [K05702]
* 121315963: tyrosine-protein kinase Fer-like isoform X1 [K08889; EC 2.7.10.2]
* afdna (121317024): afadin isoform X1 [K05702]
* acp1 (121317048): low molecular weight phosphotyrosine protein phosphatase isoform X1 [K14394; EC 3.1.3.2, 3.1.3.48]
* 121317053: serine/threonine-protein kinase NLK-like [K04468; EC 2.7.11.24]
* 121317092: fast skeletal myosin light chain 2 [K12758]
* 121317428: cerebral cavernous malformations 2 [K26416]
* rock2a (121317519): rho-associated protein kinase 2 isoform X1 [K17388; EC 2.7.11.39]
* 121317563: WAS protein family, member 1 [K05753]
* 121317572: tyrosine-protein kinase Fyn isoform X1 [K05703; EC 2.7.10.2]
* map3k7 (121317588): mitogen-activated protein kinase kinase kinase 7 isoform X1 [K04427; EC 2.7.11.25]
* 121317743: catenin alpha [K05691]
* 121317857: mothers against decapentaplegic homolog 4 [K04501]
* 121317980: Ras-related protein Rap-1B [K07836]
* 121318026: receptor-type tyrosine-protein phosphatase beta-like isoform X1 [K05694; EC 3.1.3.48]
* 121318228: hepatocyte growth factor receptor-like isoform X1 [K05099; EC 2.7.10.1]
* 121318321: neural Wiskott-Aldrich syndrome protein [K23612]
* 121318672: WAS protein family, member 3 [K06083]
* 121319188: casein kinase II subunit alpha-like isoform X1 [K03097; EC 2.7.11.1]
* 121319189: tyrosine-protein phosphatase non-receptor type 1-like isoform X1 [K05696; EC 3.1.3.48]
* 121319190: proto-oncogene tyrosine-protein kinase Src-like [K05704; EC 2.7.10.2]
* 121319375: myosin regulatory light chain 9 [K12755]
* wasla (121319782): LOW QUALITY PROTEIN: WASP like actin nucleation promoting factor a [K23612]
* 121319884: hepatocyte growth factor receptor-like isoform X1 [K05099; EC 2.7.10.1]
* 121320065: receptor-type tyrosine-protein phosphatase beta-like isoform X1 [K05694; EC 3.1.3.48]
* 121320084: Ras-related protein Rap-1B [K07836]
* 121320398: poliovirus receptor-related protein 3 [K06592]
* 121320758: poliovirus receptor-related protein 1 [K06081]
* lmo7a (121320934): LIM domain only protein 7 isoform X1 [K06084]
* 121321701: transcription factor 7-like 2 isoform X1 [K04491]
* lef1 (121321759): lymphoid enhancer-binding factor 1 isoform X1 [K04492]
* 121321810: vinculin [K05700]
* 121321895: sorbin and SH3 domain-containing protein 1-like isoform X1 [K06086]
* tgfbr2l (121322376): TGF-beta receptor type-2 [K04388; EC 2.7.11.30]
* heg1 (121322382): protein HEG [K24472]
* 121322837: TGF-beta receptor type-2-like [K04388; EC 2.7.11.30]
* farp2 (121322979): FERM, ARHGEF and pleckstrin domain-containing protein 2 isoform X1 [K06082]
* 121323195: programmed cell death protein 10 [K18269]
* 121323360: protein HEG [K24472]
* 121324291: afadin- and alpha-actinin-binding protein A-like [K06085]
* 121324311: lymphoid enhancer-binding factor 1-like isoform X1 [K02620]
* 121324499: catenin alpha [K05691]
* actn1 (121324531): alpha-actinin-1 [K05699]
* 121324586: receptor tyrosine-protein kinase erbB-2-like [K05083; EC 2.7.10.1]
* 121325201: sorbin and SH3 domain-containing protein 1 isoform X1 [K06086]
* 121325528: transcription factor 7-like 2 isoform X1 [K04491]
* cdh5 (121325591): cadherin-5 [K06533]
* 121325617: B-cadherin-like [K05689]
* 121325624: catenin alpha [K05691]
* 121325701: casein kinase II subunit alpha' isoform X1 [K03097; EC 2.7.11.1]
* 121325747: cell division control protein 42 homolog [K04393]
* 121325833: vinculin [K05700]
* 121325953: tyrosine-protein phosphatase non-receptor type 6-like isoform X1 [K05697; EC 3.1.3.48]
* 121326610: receptor-type tyrosine-protein phosphatase eta-like [K05698; EC 3.1.3.48]
* 121326871: Rho GTPase-activating protein 29 [K20644]
* 121326969: FERM, RhoGEF and pleckstrin domain protein 2 [K06082]
* ptprfa (121326999): protein tyrosine phosphatase receptor type Fa isoform X1 [K05695; EC 3.1.3.48]
* pdcd10a (121327032): programmed cell death protein 10-A [K18269]
* 121327848: poliovirus receptor-related protein 3 [K06592]
* 121327941: LIM domain only protein 7-like [K06084]
* si:dkey-197j19.6 (121328341): wiskott-Aldrich syndrome protein [K23612]
* 121328447: wiskott-Aldrich syndrome protein-like isoform X1 [K05747]
* 121328533: cell division control protein 42 homolog isoform X1 [K04393]
* 121328543: Ras homolog gene family, member A [K04513]
* 121328614: Ras homolog gene family, member A [K04513]
* cdc42 (121328616): cell division control protein 42 homolog isoform X1 [K04393]
* wasb (121328987): WASP actin nucleation promoting factor b [K05747]
* 121329555: actinin alpha 1/4 [K05699]
* 121329941: receptor-type tyrosine-protein phosphatase eta-like isoform X1 [K05698; EC 3.1.3.48]
* ssx2ipa (121330535): synovial sarcoma, X breakpoint 2 interacting protein a isoform X1 [K06085]
* arhgap29a (121330767): rho GTPase-activating protein 29 isoform X1 [K20644]
* 121330795: Ras-related C3 botulinum toxin substrate 1 [K04392]
* 121330930: E3 ubiquitin-protein ligase SMURF1 isoform X1 [K04678; EC 2.3.2.26]
* 121331048: CREB-binding protein-like isoform X1 [K04498; EC 2.3.1.48]
* 121331105: receptor-type tyrosine-protein phosphatase F-like isoform X1 [K05695; EC 3.1.3.48]
* 121331156: catenin alpha [K05691]
* radil (121331179): ras-associating and dilute domain-containing protein [K26418]

Related pathways
* MAPK signaling pathway; Cytokine-cytokine receptor interaction; Wnt signaling pathway; TGF-beta signaling pathway; Tight junction; Regulation of actin cytoskeleton
